pAo_NRRL_5592 (panAsp-GEM): Transport, peroxisomal membrane
Organism: Aspergillus oryzae
17 reactions and 5 genes.

- CO2 [peroxisome] <-> CO2 [cytoplasm]. CO2 peroxisomal membrane transport, no gene assigned.
- H2O [peroxisome] <-> H2O [cytoplasm]. H2O peroxisomal membrane transport, no gene assigned.
- oxygen [peroxisome] <-> oxygen [cytoplasm]. O2 peroxisomal membrane transport, no gene assigned.
- isocitrate [cytoplasm] + (S)-malate [peroxisome] -> (S)-malate [cytoplasm] + isocitrate [peroxisome]. Isocitrate/malate peroxisomal membrane transport, no gene assigned.
- succinate [peroxisome] <-> succinate [cytoplasm]. Succinate peroxisomal membrane transport, no gene assigned.
- (S)-malate [peroxisome] -> (S)-malate [cytoplasm]. Malic acid transport protein, encoded by cluster_10767.
- 5-hydroxyisourate [peroxisome] <-> 5-hydroxyisourate [cytoplasm]. 3-hydroxy-isobutyrate peroxisomal membrane transport, no gene assigned.
- 2-oxoglutarate [peroxisome] -> 2-oxoglutarate [cytoplasm]. 2-oxoglutarate peroxisomal membrane transport, no gene assigned.
- allantoate [peroxisome] <-> allantoate [cytoplasm]. Allantoate transporter, encoded by cluster_5352 or cluster_7801.
- urea [peroxisome] <-> urea [cytoplasm]. Urea active transporter, encoded by cluster_4584 or cluster_4776.
- pyruvate [peroxisome] -> pyruvate [cytoplasm]. Pyruvate peroxisomal membrane transport, no gene assigned.
- propionyl-CoA [peroxisome] <-> propionyl-CoA [cytoplasm]. Propanoyl-CoA peroxisomal membrane transport, no gene assigned.
- glycoaldehyde [peroxisome] <-> glycoaldehyde [cytoplasm]. Glycoaldehyde peroxisomal membrane transport, no gene assigned.
- oxaloacetate [peroxisome] <-> oxaloacetate [cytoplasm]. Oxaloacetate peroxisomal membrane transport, no gene assigned.
- xanthine [peroxisome] <-> xanthine [cytoplasm]. Xanthine peroxisomal membrane transport, no gene assigned.
- (-)-ureidoglycolate [cytoplasm] -> (-)-ureidoglycolate [peroxisome]. Ureidoglycolate peroxisomal membrane transport, no gene assigned.
- hydrogen peroxide [peroxisome] <-> hydrogen peroxide [cytoplasm]. H2O2 peroxisomal membrane transport, no gene assigned.

Genes: cluster_10767, cluster_5352, cluster_7801, cluster_4584, cluster_4776